Organism: Candidatus Magnetobacterium bavaricum. Proteins placed by automatic annotation (unreviewed entries).

Sub-pathway: GDP-L-fucose from GDP-alpha-D-mannose
Step 2 of 2: GDP-L-fucose synthase (EC 1.1.1.271). Genes: fcl (MBAV_004763, A0A0F3GMK2), fcl (MBAV_004102, A0A0F3GP41)
  GDP-beta-L-fucose + NADP(+) = GDP-4-dehydro-alpha-D-rhamnose + NADPH + H(+) [RHEA:18885]

Pathway: GDP-L-fucose biosynthesis via de novo pathway (nucleotide-sugar biosynthesis) in Candidatus Magnetobacterium bavaricum.
